Organism: Venturia nashicola. Proteins placed by automatic annotation (unreviewed entries).

Sub-pathway: 5-amino-1-(5-phospho-D-ribosyl)imidazole from N(2)-formyl-N(1)-(5-phospho-D-ribosyl)glycinamide
Step 1 of 2: phosphoribosylformylglycinamidine synthase (EC 6.3.5.3). Genes: E6O75_ATG01972 (A0A4Z1P570)
  N(2)-formyl-N(1)-(5-phospho-beta-D-ribosyl)glycinamide + L-glutamine + ATP + H2O = 2-formamido-N(1)-(5-O-phospho-beta-D-ribosyl)acetamidine + L-glutamate + ADP + phosphate + H(+) [RHEA:17129]
Step 2 of 2: phosphoribosylformylglycinamidine cyclo-ligase (EC 6.3.3.1). Genes: E6O75_ATG00721 (A0A4Z1PPL2)
  2-formamido-N(1)-(5-O-phospho-beta-D-ribosyl)acetamidine + ATP = 5-amino-1-(5-phospho-beta-D-ribosyl)imidazole + ADP + phosphate + H(+) [RHEA:23032]

Sub-pathway: 5-amino-1-(5-phospho-D-ribosyl)imidazole-4-carboxylate from 5-amino-1-(5-phospho-D-ribosyl)imidazole (carboxylase route)
Step 1 of 1: phosphoribosylaminoimidazole carboxylase (EC 4.1.1.21). Genes: E6O75_ATG00735 (A0A4Z1PUI1)
  5-amino-1-(5-phospho-D-ribosyl)imidazole-4-carboxylate + H(+) = 5-amino-1-(5-phospho-beta-D-ribosyl)imidazole + CO2 [RHEA:10792]

Sub-pathway: 5-amino-1-(5-phospho-D-ribosyl)imidazole-4-carboxamide from 5-amino-1-(5-phospho-D-ribosyl)imidazole-4-carboxylate
Step 2 of 2: adenylosuccinate lyase (EC 4.3.2.2). Genes: E6O75_ATG11530 (A0A4Z1NT05)
  (2S)-2-[5-amino-1-(5-phospho-beta-D-ribosyl)imidazole-4-carboxamido]succinate = 5-amino-1-(5-phospho-beta-D-ribosyl)imidazole-4-carboxamide + fumarate [RHEA:23920]
  N(6)-(1,2-dicarboxyethyl)-AMP = fumarate + AMP [RHEA:16853]

Not placed at a step:
Member: homoserine kinase (EC 2.7.1.39). Genes: E6O75_ATG06765 (A0A4Z1PAJ0)
  L-homoserine + ATP = O-phospho-L-homoserine + ADP + H(+) [RHEA:13985]
Other members. Genes: E6O75_ATG09113 (A0A4Z1NKD0), E6O75_ATG00601 (A0A4Z1PP86)

Pathway: IMP biosynthesis via de novo pathway (purine metabolism) in Venturia nashicola.
